Lipopolysaccharide biosynthesis in Salmonella enterica subsp. enterica serovar Typhimurium str. LT2

Class: Bacterial outer membrane biogenesis. Proteins placed by automatic annotation (unreviewed entries).

Member: Kdo2-lipid IVA acyltransferase (EC 2.3.1.241). Genes: htrB (STM1155, Q8ZQ24)
  an alpha-Kdo-(2->4)-alpha-Kdo-(2->6)-lipid IVA + a fatty acyl-[ACP] = an alpha-Kdo-(2->4)-alpha-Kdo-(2->6)-(acyl)-lipid IVA + holo-[ACP] [RHEA:69396]
Member: acyl-Kdo2-lipid IVA acyltransferase (EC 2.3.1.243). Genes: msbB (STM1889, H9L440)
  an alpha-Kdo-(2->4)-alpha-Kdo-(2->6)-(acyl)-lipid IVA + a fatty acyl-[ACP] = an alpha-Kdo-(2->4)-alpha-Kdo-(2->6)-lipid A + holo-[ACP] [RHEA:69400]
Member: Kdo2-lipid IVA palmitoleoyltransferase (EC 2.3.1.242). Genes: ddg (STM2401, Q8ZNA3)
  an alpha-Kdo-(2->4)-alpha-Kdo-(2->6)-lipid IVA + a fatty acyl-[ACP] = an acyl-alpha-Kdo-(2->4)-alpha-Kdo-(2->6)-lipid IVA + holo-[ACP] [RHEA:74287]
Member: Kdo2-lipid A phosphotransferase (EC 2.7.4.29). Genes: yeiU (STM2213, Q8ZNK2)
  an alpha-Kdo-(2->4)-alpha-Kdo-(2->6)-lipid A + di-trans,octa-cis-undecaprenyl diphosphate = an alpha-D-Kdo-(2->4)-alpha-D-Kdo-(2->6)-lipid A 1-diphosphate + di-trans,octa-cis-undecaprenyl phosphate [RHEA:74291]
